MapMan bin: DNA damage response > nucleotide excision repair (NER) > multi-functional TFIIh complex > core module > subunit XPD
Species: Vaccinium macrocarpon
Database: MapMan bin assignment (PLAZA 5.0)
Identifier: 14.6.3.2.1
Parent bin: DNA damage response > nucleotide excision repair (NER) > multi-functional TFIIh complex > core module

Genes assigned to this bin (1):
- vmacro02566
